Transport, Inner Membrane in Pseudomonas guangdongensis CCTCC 2012022
Subsystem of EMBL GEMs Pseudomonas guangdongensis CCTCC 2012022, a genome-scale metabolic model of Pseudomonas guangdongensis CCTCC 2012022. It holds 116 reactions and 47 genes.
The model file names no subsystems; reactions are grouped by the subsystem or pathway that their identifiers have in BiGG, VMH, KEGG or MetaCyc, so a group may be only a fragment of its pathway.

reaction | equation | compartment | EC | gene rule | PMID
1,2 diacylglycerol transport via flipping (periplasm to cytoplasm, n-C12:0) | 1,2-Diacyl-sn-glycerol (didodecanoyl, n-C12:0) [periplasm] -> 1,2-Diacyl-sn-glycerol (didodecanoyl, n-C12:0) [cytosol] | several | - | - | -
1,2 diacylglycerol transport via flipping (periplasm to cytoplasm, n-C16:1) | 1,2-Diacyl-sn-glycerol (dihexadec-9-enoyl, n-C16:1) [periplasm] -> 1,2-Diacyl-sn-glycerol (dihexadec-9-enoyl, n-C16:1) [cytosol] | several | - | - | -
(R)-Propane-1,2-diol facilitated transport (periplasm) | (R)-Propane-1,2-diol [periplasm] <-> (R)-Propane-1,2-diol [cytosol] | several | - | - | -
2-Acyl-sn-glycero-3-phosphoethanolamine (n-C14:0) transporter via facilitated diffusion (periplasm) | 2-Acyl-sn-glycero-3-phosphoethanolamine (n-C14:0) [periplasm] -> 2-Acyl-sn-glycero-3-phosphoethanolamine (n-C14:0) [cytosol] | several | - | - | -
2-Acyl-sn-glycero-3-phosphoglycerol (n-C14:0) transporter via facilitated diffusion (periplasm) | 2-Acyl-sn-glycero-3-phosphoglycerol (n-C14:0) [periplasm] -> 2-Acyl-sn-glycero-3-phosphoglycerol (n-C14:0) [cytosol] | several | - | - | -
2-Acyl-sn-glycero-3-phosphoglycerol (n-C14:1) transporter via facilitated diffusion (periplasm) | 2-Acyl-sn-glycero-3-phosphoglycerol (n-C14:1) [periplasm] -> 2-Acyl-sn-glycero-3-phosphoglycerol (n-C14:1) [cytosol] | several | - | - | -
3,4DHBZ1t LPAREN pp RPAREN | H+ [periplasm] + 3,4-Dihydroxybenzoate [periplasm] <-> H+ [cytosol] + 3,4-Dihydroxybenzoate [cytosol] | several | - | WP_090213463.1 | -
4-hydroxybenzoaldehyde transport in via proton symport  (periplasm) | H+ [periplasm] + 4-Hydroxybenzaldehyde [periplasm] -> H+ [cytosol] + 4-Hydroxybenzaldehyde [cytosol] | several | - | - | -
4 hydroxyphenylacetate transport in via proton symport periplasm | H+ [periplasm] + 4-Hydroxyphenylacetate [periplasm] -> H+ [cytosol] + 4-Hydroxyphenylacetate [cytosol] | several | - | - | -
4-hydroxy-L-threonine transport | H+ [periplasm] + 4-Hydroxy-L-threonine [periplasm] <-> 4-Hydroxy-L-threonine [cytosol] + H+ [cytosol] | several | - | - | -
Acetate reversible transport via proton symport (periplasm) | Acetate [periplasm] + H+ [periplasm] <-> Acetate [cytosol] + H+ [cytosol] | several | - | WP_090211901.1 | -
Na+/Acetate symport (periplasm) | Acetate [periplasm] + Sodium [periplasm] <-> Acetate [cytosol] + Sodium [cytosol] | several | - | WP_090211901.1 or WP_090216093.1 | -
Adenine transport via proton symport (reversible) (periplasm) | Adenine [periplasm] + H+ [periplasm] <-> Adenine [cytosol] + H+ [cytosol] | several | - | WP_090213205.1 | -
Butanol transport via proton symport (periplasm) | H+ [periplasm] + Butanol [periplasm] <-> H+ [cytosol] + Butanol [cytosol] | several | - | - | -
Butanesulfonate transport via ABC system (periplasm) | ATP [cytosol] + H2O [cytosol] + Butanesulfonate [periplasm] -> ADP [cytosol] + Butanesulfonate [cytosol] + H+ [cytosol] + Phosphate [cytosol] | several | - | WP_090211733.1 and WP_090213146.1 and WP_090215120.1 | -
Butyrate transport via proton symport, reversible (periplasm) | Butyrate (n-C4:0) [periplasm] + H+ [periplasm] <-> Butyrate (n-C4:0) [cytosol] + H+ [cytosol] | several | - | WP_090211901.1 | -
Butyrate transport via sodium symport (periplasm) | Butyrate (n-C4:0) [periplasm] + Sodium [periplasm] -> Butyrate (n-C4:0) [cytosol] + Sodium [cytosol] | several | - | WP_090211901.1 | -
Calcium transport via ABC system (periplasm) | ATP [cytosol] + H2O [cytosol] + Calcium [periplasm] -> ADP [cytosol] + Calcium [cytosol] + H+ [cytosol] + Phosphate [cytosol] | several | 3.6.3.8 | WP_090216035.1 | -
Choline transport via proton symport (periplasm) | Choline [periplasm] + H+ [periplasm] -> Choline [cytosol] + H+ [cytosol] | several | - | WP_090212848.1 | -
CO2 transporter via diffusion (periplasm) | CO2 [periplasm] <-> CO2 [cytosol] | several | - | none (spontaneous) | -
L-cysteine export via facilitated transport | L-Cysteine [cytosol] -> L-Cysteine [periplasm] | several | - | WP_090212294.1 or WP_090214402.1 | -
D-alanine transport in via proton symport (periplasm) | D-Alanine [periplasm] + H+ [periplasm] -> D-Alanine [cytosol] + H+ [cytosol] | several | - | - | -
D-arabinose transport via proton symport (periplasm) | H+ [periplasm] + D Arabinose [periplasm] -> H+ [cytosol] + D Arabinose [cytosol] | several | - | WP_090213840.1 | -
Ethanesulfonate transport via ABC system (periplasm) | ATP [cytosol] + H2O [cytosol] + Ethanesulfonate [periplasm] -> ADP [cytosol] + Ethanesulfonate [cytosol] + H+ [cytosol] + Phosphate [cytosol] | several | - | (WP_090211733.1 and WP_090213146.1 and WP_090215120.1) or (WP_090215113.1 and WP_090215120.1 and WP_090215121.1) | -
Ethanol reversible transport via diffusion (periplasm) | Ethanol [periplasm] <-> Ethanol [cytosol] | several | - | none (spontaneous) | -
Fatty-acid--CoA ligase (isobutanoate transport via vectoral Co-A coupling) | ATP [cytosol] + CoA [cytosol] + H+ [periplasm] + Isobutyrate [periplasm] -> AMP [cytosol] + H+ [cytosol] + Diphosphate [cytosol] + Isobutyryl-CoA [cytosol] | several | - | - | -
Iron (II) transport via ABC system (GTP) (periplasm) | GTP [cytosol] + H2O [cytosol] + Fe2+ [periplasm] -> Fe2+ [cytosol] + GDP [cytosol] + H+ [cytosol] + Phosphate [cytosol] | several | - | WP_090211617.1 | -
Iron (III) transport via ABC system (GTP) (periplasm) | GTP [cytosol] + H2O [cytosol] + Fe3+ [periplasm] -> Fe3+ [cytosol] + GDP [cytosol] + H+ [cytosol] + Phosphate [cytosol] | several | - | WP_090211617.1 | -
Sn-glycerol-3-phosphoethanolamine transport via ABC system (periplasm) | ATP [cytosol] + H2O [cytosol] + Sn-Glycero-3-phosphoethanolamine [periplasm] -> ADP [cytosol] + Sn-Glycero-3-phosphoethanolamine [cytosol] + H+ [cytosol] + Phosphate [cytosol] | several | - | - | -
D-galacturonate transport via proton symport, reversible (periplasm) | D-Galacturonate [periplasm] + H+ [periplasm] <-> D-Galacturonate [cytosol] + H+ [cytosol] | several | - | WP_090215289.1 | -
D-glucuronate transport via proton symport, reversible (periplasm) | D-Glucuronate [periplasm] + H+ [periplasm] <-> D-Glucuronate [cytosol] + H+ [cytosol] | several | - | WP_090215289.1 | -
Glycerol-3-phosphate : phosphate antiporter (periplasm) | Phosphate [cytosol] + Glycerol 3-phosphate [periplasm] -> Glycerol 3-phosphate [cytosol] + Phosphate [periplasm] | several | - | - | -
Glycolate transport via proton symport, reversible (periplasm) | Glycolate [periplasm] + H+ [periplasm] <-> Glycolate [cytosol] + H+ [cytosol] | several | - | WP_090215816.1 | -
Glycolate transport via sodium symport (periplasm) | Glycolate [periplasm] + Sodium [periplasm] -> Glycolate [cytosol] + Sodium [cytosol] | several | - | WP_090216093.1 | -
Glycerol transport via channel (periplasm) | Glycerol [cytosol] <-> Glycerol [periplasm] | several | - | none (spontaneous) | -
Guanine transport via diffusion (periplasm) | Guanine [periplasm] <-> Guanine [cytosol] | several | - | - | -
H2O transport via diffusion (periplasm) | H2O [periplasm] <-> H2O [cytosol] | several | - | none (spontaneous) | -
Hydrogen transport diffusion (periplasm) | H2 [periplasm] <-> H2 [cytosol] | several | - | none (spontaneous) | -
Hexanoate transport via proton symport, reversible (periplasm) | H+ [periplasm] + Hexanoate (n-C6:0) [periplasm] <-> H+ [cytosol] + Hexanoate (n-C6:0) [cytosol] | several | - | - | -
L-histidine reversible transport via proton symport (periplasm) | H+ [periplasm] + L-Histidine [periplasm] <-> H+ [cytosol] + L-Histidine [cytosol] | several | - | - | -
Hypoxanthine transport (periplasm) | Hypoxanthine [periplasm] <-> Hypoxanthine [cytosol] | several | - | - | -
L-isoleucine transport via ABC system (periplasm) | ATP [cytosol] + H2O [cytosol] + L-Isoleucine [periplasm] -> ADP [cytosol] + H+ [cytosol] + L-Isoleucine [cytosol] + Phosphate [cytosol] | several | - | WP_090213709.1 and WP_090213710.1 and WP_090213712.1 and WP_090213713.1 and WP_090213715.1 | -
L-isoleucine reversible transport via proton symport (periplasm) | H+ [periplasm] + L-Isoleucine [periplasm] <-> H+ [cytosol] + L-Isoleucine [cytosol] | several | - | WP_090214834.1 | -
Isethionate transport via ABC system (periplasm) | ATP [cytosol] + H2O [cytosol] + Isethionic acid [periplasm] -> ADP [cytosol] + H+ [cytosol] + Isethionic acid [cytosol] + Phosphate [cytosol] | several | - | (WP_090211733.1 and WP_090213146.1 and WP_090215120.1) or (WP_090215113.1 and WP_090215120.1 and WP_090215121.1) | -
KDO(2)-lipid IV A transport via ABC system (periplasm) | ATP [cytosol] + H2O [cytosol] + KDO(2)-lipid IV(A) [cytosol] -> ADP [cytosol] + H+ [cytosol] + Phosphate [cytosol] + KDO(2)-lipid IV(A) [periplasm] | several | - | WP_090211733.1 or WP_090216147.1 | -
L-leucine transport via ABC system (periplasm) | ATP [cytosol] + H2O [cytosol] + L-Leucine [periplasm] -> ADP [cytosol] + H+ [cytosol] + L-Leucine [cytosol] + Phosphate [cytosol] | several | - | WP_090213709.1 and WP_090213710.1 and WP_090213712.1 and WP_090213713.1 and WP_090213715.1 | -
L-leucine reversible transport via proton symport (periplasm) | H+ [periplasm] + L-Leucine [periplasm] <-> H+ [cytosol] + L-Leucine [cytosol] | several | - | WP_090214834.1 | -
L-lactate reversible transport via proton symport (periplasm) | H+ [periplasm] + L-Lactate [periplasm] <-> H+ [cytosol] + L-Lactate [cytosol] | several | - | WP_090215816.1 | -
Methanol reversible transport via diffusion (periplasm) | Methanol [periplasm] <-> Methanol [cytosol] | several | - | none (spontaneous) | -
Methanesulfonate transport via ABC system (periplasm) | ATP [cytosol] + H2O [cytosol] + Methanesulfonate [periplasm] -> ADP [cytosol] + H+ [cytosol] + Methanesulfonate [cytosol] + Phosphate [cytosol] | several | - | (WP_090211733.1 and WP_090213146.1 and WP_090215120.1) or (WP_090215113.1 and WP_090215120.1 and WP_090215121.1) | -
Ammonium transport out via K+ antiport (periplasm) | Potassium [cytosol] + Ammonium [periplasm] -> Ammonium [cytosol] + Potassium [periplasm] | several | - | WP_090211433.1 | -
Oxalate:Formate antiporter (periplasm) | Formate [cytosol] + Oxalate [periplasm] <-> Oxalate [cytosol] + Formate [periplasm] | several | - | - | -
Phosphatidate transport via ABC system (n-C12:0, periplasm) | ATP [cytosol] + H2O [cytosol] + 1,2-didodecanoyl-sn-glycerol 3-phosphate [cytosol] -> ADP [cytosol] + H+ [cytosol] + Phosphate [cytosol] + 1,2-didodecanoyl-sn-glycerol 3-phosphate [periplasm] | several | - | WP_090211733.1 or WP_090216147.1 | -
Phosphatidate transport via ABC system (n-C14:0, periplasm) | ATP [cytosol] + H2O [cytosol] + 1,2-ditetradecanoyl-sn-glycerol 3-phosphate [cytosol] -> ADP [cytosol] + H+ [cytosol] + Phosphate [cytosol] + 1,2-ditetradecanoyl-sn-glycerol 3-phosphate [periplasm] | several | - | WP_090211733.1 or WP_090216147.1 | -
Phosphatidate transport via ABC system (n-C14:1, periplasm) | ATP [cytosol] + H2O [cytosol] + 1,2-ditetradec-7-enoyl-sn-glycerol 3-phosphate [cytosol] -> ADP [cytosol] + H+ [cytosol] + Phosphate [cytosol] + 1,2-ditetradec-7-enoyl-sn-glycerol 3-phosphate [periplasm] | several | - | WP_090211733.1 or WP_090216147.1 | -
Phosphatidate transport via ABC system (n-C16:0, periplasm) | ATP [cytosol] + H2O [cytosol] + 1,2-dihexadecanoyl-sn-glycerol 3-phosphate [cytosol] -> ADP [cytosol] + H+ [cytosol] + Phosphate [cytosol] + 1,2-dihexadecanoyl-sn-glycerol 3-phosphate [periplasm] | several | - | WP_090211733.1 or WP_090216147.1 | -
Phosphatidate transport via ABC system (n-C16:1, periplasm) | ATP [cytosol] + H2O [cytosol] + 1,2-dihexadec-9-enoyl-sn-glycerol 3-phosphate [cytosol] -> ADP [cytosol] + H+ [cytosol] + Phosphate [cytosol] + 1,2-dihexadec-9-enoyl-sn-glycerol 3-phosphate [periplasm] | several | - | WP_090211733.1 or WP_090216147.1 | -
Phosphatidate transport via ABC system (n-C18:0, periplasm) | ATP [cytosol] + H2O [cytosol] + 1,2-dioctadecanoyl-sn-glycerol 3-phosphate [cytosol] -> ADP [cytosol] + H+ [cytosol] + Phosphate [cytosol] + 1,2-dioctadecanoyl-sn-glycerol 3-phosphate [periplasm] | several | - | WP_090211733.1 or WP_090216147.1 | -
Phosphatidate transport via ABC system (n-C18:1, periplasm) | ATP [cytosol] + H2O [cytosol] + 1,2-dioctadec-11-enoyl-sn-glycerol 3-phosphate [cytosol] -> ADP [cytosol] + H+ [cytosol] + Phosphate [cytosol] + 1,2-dioctadec-11-enoyl-sn-glycerol 3-phosphate [periplasm] | several | - | WP_090211733.1 or WP_090216147.1 | -
Phenylacetaldehyde reversible transport via proton symport (periplasm) | H+ [periplasm] + Phenylacetaldehyde [periplasm] <-> H+ [cytosol] + Phenylacetaldehyde [cytosol] | several | - | - | -
Phenylacetic acid transport via sodium symport MSF | Sodium [periplasm] + Phenylacetic acid [periplasm] <-> Sodium [cytosol] + Phenylacetic acid [cytosol] | several | - | WP_090216093.1 | -
Phosphatidylethanolamine transport via ABC system (n-C12:0, periplasm) | ATP [cytosol] + H2O [cytosol] + Phosphatidylethanolamine (didodecanoyl, n-C12:0) [cytosol] -> ADP [cytosol] + H+ [cytosol] + Phosphate [cytosol] + Phosphatidylethanolamine (didodecanoyl, n-C12:0) [periplasm] | several | - | WP_090211733.1 or WP_090213570.1 or WP_090216147.1 | -
Phosphatidylethanolamine transport via ABC system (n-C14:0, periplasm) | ATP [cytosol] + H2O [cytosol] + Phosphatidylethanolamine (ditetradecanoyl, n-C14:0) [cytosol] -> ADP [cytosol] + H+ [cytosol] + Phosphate [cytosol] + Phosphatidylethanolamine (ditetradecanoyl, n-C14:0) [periplasm] | several | - | WP_090211733.1 or WP_090216147.1 | -
Phosphatidylethanolamine transport via ABC system (n-C14:1, periplasm) | ATP [cytosol] + H2O [cytosol] + Phosphatidylethanolamine (ditetradec-7-enoyl, n-C14:1) [cytosol] -> ADP [cytosol] + H+ [cytosol] + Phosphate [cytosol] + Phosphatidylethanolamine (ditetradec-7-enoyl, n-C14:1) [periplasm] | several | - | WP_090211733.1 or WP_090216147.1 | -
Phosphatidylethanolamine transport via ABC system (n-C16:0, periplasm) | ATP [cytosol] + H2O [cytosol] + Phosphatidylethanolamine (dihexadecanoyl, n-C16:0) [cytosol] -> ADP [cytosol] + H+ [cytosol] + Phosphate [cytosol] + Phosphatidylethanolamine (dihexadecanoyl, n-C16:0) [periplasm] | several | - | WP_090211733.1 or WP_090213570.1 or WP_090216147.1 | -
Phosphatidylethanolamine transport via ABC system (n-C16:1, periplasm) | ATP [cytosol] + H2O [cytosol] + Phosphatidylethanolamine (dihexadec-9enoyl, n-C16:1) [cytosol] -> ADP [cytosol] + H+ [cytosol] + Phosphate [cytosol] + Phosphatidylethanolamine (dihexadec-9enoyl, n-C16:1) [periplasm] | several | - | WP_090211733.1 or WP_090213570.1 or WP_090216147.1 | -
Phosphatidylethanolamine transport via ABC system (n-C18:0, periplasm) | ATP [cytosol] + H2O [cytosol] + Phosphatidylethanolamine (dioctadecanoyl, n-C18:0) [cytosol] -> ADP [cytosol] + H+ [cytosol] + Phosphate [cytosol] + Phosphatidylethanolamine (dioctadecanoyl, n-C18:0) [periplasm] | several | - | WP_090211733.1 or WP_090213570.1 or WP_090216147.1 | -
Phosphatidylethanolamine transport via ABC system (n-C18:1, periplasm) | ATP [cytosol] + H2O [cytosol] + Phosphatidylethanolamine (dioctadec-11-enoyl, n-C18:1) [cytosol] -> ADP [cytosol] + H+ [cytosol] + Phosphate [cytosol] + Phosphatidylethanolamine (dioctadec-11-enoyl, n-C18:1) [periplasm] | several | - | WP_090211733.1 or WP_090213570.1 or WP_090216147.1 | -
Phosphatidylglycerol transport via ABC system (n-C12:0, periplasm) | ATP [cytosol] + H2O [cytosol] + Phosphatidylglycerol (didodecanoyl, n-C12:0) [cytosol] -> ADP [cytosol] + H+ [cytosol] + Phosphate [cytosol] + Phosphatidylglycerol (didodecanoyl, n-C12:0) [periplasm] | several | - | WP_090211733.1 or WP_090216147.1 | -
Phosphatidylglycerol transport via ABC system (n-C14:0, periplasm) | ATP [cytosol] + H2O [cytosol] + Phosphatidylglycerol (ditetradecanoyl, n-C14:0) [cytosol] -> ADP [cytosol] + H+ [cytosol] + Phosphate [cytosol] + Phosphatidylglycerol (ditetradecanoyl, n-C14:0) [periplasm] | several | - | WP_090211733.1 or WP_090216147.1 | -
Phosphatidylglycerol transport via ABC system (n-C14:1, periplasm) | ATP [cytosol] + H2O [cytosol] + Phosphatidylglycerol (ditetradec-7-enoyl, n-C14:1) [cytosol] -> ADP [cytosol] + H+ [cytosol] + Phosphate [cytosol] + Phosphatidylglycerol (ditetradec-7-enoyl, n-C14:1) [periplasm] | several | - | WP_090211733.1 or WP_090216147.1 | -
Phosphatidylglycerol transport via ABC system (n-C16:0, periplasm) | ATP [cytosol] + H2O [cytosol] + Phosphatidylglycerol (dihexadecanoyl, n-C16:0) [cytosol] -> ADP [cytosol] + H+ [cytosol] + Phosphate [cytosol] + Phosphatidylglycerol (dihexadecanoyl, n-C16:0) [periplasm] | several | - | WP_090211733.1 or WP_090216147.1 | -
Phosphatidylglycerol transport via ABC system (n-C16:1, periplasm) | ATP [cytosol] + H2O [cytosol] + Phosphatidylglycerol (dihexadec-9-enoyl, n-C16:1) [cytosol] -> ADP [cytosol] + H+ [cytosol] + Phosphate [cytosol] + Phosphatidylglycerol (dihexadec-9-enoyl, n-C16:1) [periplasm] | several | - | WP_090211733.1 or WP_090216147.1 | -
Phosphatidylglycerol transport via ABC system (n-C18:0, periplasm) | ATP [cytosol] + H2O [cytosol] + Phosphatidylglycerol (dioctadecanoyl, n-C18:0) [cytosol] -> ADP [cytosol] + H+ [cytosol] + Phosphate [cytosol] + Phosphatidylglycerol (dioctadecanoyl, n-C18:0) [periplasm] | several | - | WP_090211733.1 or WP_090216147.1 | -
Phosphatidylglycerol transport via ABC system (n-C18:1, periplasm) | ATP [cytosol] + H2O [cytosol] + Phosphatidylglycerol (dioctadec-11-enoyl, n-C18:1) [cytosol] -> ADP [cytosol] + H+ [cytosol] + Phosphate [cytosol] + Phosphatidylglycerol (dioctadec-11-enoyl, n-C18:1) [periplasm] | several | - | WP_090211733.1 or WP_090216147.1 | -
Phosphatidylglycerophosphate transport via ABC system (n-C12:0, periplasm) | ATP [cytosol] + H2O [cytosol] + Phosphatidylglycerophosphate (didodecanoyl, n-C12:0) [cytosol] -> ADP [cytosol] + H+ [cytosol] + Phosphate [cytosol] + Phosphatidylglycerophosphate (didodecanoyl, n-C12:0) [periplasm] | several | - | WP_090211733.1 or WP_090213570.1 or WP_090216147.1 | -
Phosphatidylglycerophosphate transport via ABC system (n-C16:0, periplasm) | ATP [cytosol] + H2O [cytosol] + Phosphatidylglycerophosphate (dihexadecanoyl, n-C16:0) [cytosol] -> ADP [cytosol] + H+ [cytosol] + Phosphate [cytosol] + Phosphatidylglycerophosphate (dihexadecanoyl, n-C16:0) [periplasm] | several | - | WP_090211733.1 or WP_090213570.1 or WP_090216147.1 | -
Phosphatidylglycerophosphate transport via ABC system (n-C16:1, periplasm) | ATP [cytosol] + H2O [cytosol] + Phosphatidylglycerophosphate (dihexadec-9-enoyl, n-C16:1) [cytosol] -> ADP [cytosol] + H+ [cytosol] + Phosphate [cytosol] + Phosphatidylglycerophosphate (dihexadec-9-enoyl, n-C16:1) [periplasm] | several | - | WP_090211733.1 or WP_090213570.1 or WP_090216147.1 | -
Phosphatidylglycerophosphate transport via ABC system (n-C18:0, periplasm) | ATP [cytosol] + H2O [cytosol] + Phosphatidylglycerophosphate (dioctadecanoyl, n-C18:0) [cytosol] -> ADP [cytosol] + H+ [cytosol] + Phosphate [cytosol] + Phosphatidylglycerophosphate (dioctadecanoyl, n-C18:0) [periplasm] | several | - | WP_090211733.1 or WP_090213570.1 or WP_090216147.1 | -
Phosphatidylglycerophosphate transport via ABC system (n-C18:1, periplasm) | ATP [cytosol] + H2O [cytosol] + Phosphatidylglycerophosphate (dioctadec-11-enoyl, n-C18:1) [cytosol] -> ADP [cytosol] + H+ [cytosol] + Phosphate [cytosol] + Phosphatidylglycerophosphate (dioctadec-11-enoyl, n-C18:1) [periplasm] | several | - | WP_090211733.1 or WP_090213570.1 or WP_090216147.1 | -
L-phenylalanine reversible transport via proton symport (periplasm) | H+ [periplasm] + L-Phenylalanine [periplasm] <-> H+ [cytosol] + L-Phenylalanine [cytosol] | several | - | WP_090215023.1 | -
H+/Propionate symporter (periplasm) | H+ [periplasm] + Propionate (n-C3:0) [periplasm] -> H+ [cytosol] + Propionate (n-C3:0) [cytosol] | several | - | WP_090211901.1 | -
Na+/Propionate symporter (periplasm) | Sodium [periplasm] + Propionate (n-C3:0) [periplasm] -> Sodium [cytosol] + Propionate (n-C3:0) [cytosol] | several | - | WP_090211901.1 or WP_090214258.1 | -
3-phenylpropionate transport via proton symport, reversible (periplasm) | H+ [periplasm] + Phenylpropanoate [periplasm] <-> H+ [cytosol] + Phenylpropanoate [cytosol] | several | - | WP_090216056.1 | -
L-Prolinylglycine (Pro-Gly) transport via ABC system (periplasm) | ATP [cytosol] + H2O [cytosol] + L-Prolinylglycine [periplasm] -> ADP [cytosol] + H+ [cytosol] + Phosphate [cytosol] + L-Prolinylglycine [cytosol] | several | - | - | -
Na+/Proline-L symporter (periplasm) | Sodium [periplasm] + L-Proline [periplasm] -> Sodium [cytosol] + L-Proline [cytosol] | several | - | WP_090214258.1 | -
Putrescine transport via ABC system (periplasm) | ATP [cytosol] + H2O [cytosol] + Putrescine [periplasm] -> ADP [cytosol] + H+ [cytosol] + Phosphate [cytosol] + Putrescine [cytosol] | several | 3.6.3.31 | (WP_090212563.1 and WP_090212566.1 and WP_090212568.1 and WP_090216271.1) or (WP_090212565.1 and WP_090212566.1 and WP_090212568.1 and WP_090216271.1) | -
Pyruvate reversible transport via proton symport (periplasm) | H+ [periplasm] + Pyruvate [periplasm] <-> H+ [cytosol] + Pyruvate [cytosol] | several | - | WP_090211901.1 | -
Pyruvate transport via sodium symport | Sodium [periplasm] + Pyruvate [periplasm] -> Sodium [cytosol] + Pyruvate [cytosol] | several | - | WP_090211901.1 | -
Salmochelin S4 transport via ABC system periplasm | ATP [cytosol] + H2O [cytosol] + Salmochelin-S4 [cytosol] -> ADP [cytosol] + H+ [cytosol] + Phosphate [cytosol] + Salmochelin-S4 [periplasm] | several | - | - | -
L-serine via sodium symport (periplasm) | Sodium [periplasm] + L-Serine [periplasm] -> Sodium [cytosol] + L-Serine [cytosol] | several | - | WP_090214290.1 | -
Sulfoacetate transport via ABC system (periplasm) | ATP [cytosol] + H2O [cytosol] + Sulfoacetate [periplasm] -> ADP [cytosol] + H+ [cytosol] + Phosphate [cytosol] + Sulfoacetate [cytosol] | several | - | WP_090211733.1 and WP_090213146.1 and WP_090215120.1 | -
D-tartrate transport via proton symport (3 H) (periplasm) | 3 H+ [periplasm] + D-tartrate [periplasm] -> 3 H+ [cytosol] + D-tartrate [cytosol] | several | - | - | -
Taurine transport via ABC system (periplasm) | ATP [cytosol] + H2O [cytosol] + Taurine [periplasm] -> ADP [cytosol] + H+ [cytosol] + Phosphate [cytosol] + Taurine [cytosol] | several | 3.6.3.36 | WP_090215113.1 and WP_090215120.1 and WP_090215121.1 | -
Toluene transport via diffusion | Toluene [periplasm] <-> Toluene [cytosol] | several | - | - | -
L-tyrosine reversible transport via proton symport (periplasm) | H+ [periplasm] + L-Tyrosine [periplasm] <-> H+ [cytosol] + L-Tyrosine [cytosol] | several | - | WP_090215023.1 | -
UHBZ1t LPAREN pp RPAREN | H+ [periplasm] + 4-Hydroxybenzoate [periplasm] <-> 4-Hydroxybenzoate [cytosol] + H+ [cytosol] | several | - | WP_090213463.1 | -
L-valine transport via ABC system (periplasm) | ATP [cytosol] + H2O [cytosol] + L-Valine [periplasm] -> ADP [cytosol] + H+ [cytosol] + Phosphate [cytosol] + L-Valine [cytosol] | several | - | WP_090213709.1 and WP_090213710.1 and WP_090213712.1 and WP_090213713.1 and WP_090213715.1 | -
L-valine reversible transport via proton symport (periplasm) | H+ [periplasm] + L-Valine [periplasm] <-> H+ [cytosol] + L-Valine [cytosol] | several | - | WP_090214834.1 | -
Vanillinproton symport transport | H+ [periplasm] + Vanillin [periplasm] <-> H+ [cytosol] + Vanillin [cytosol] | several | - | - | -
L-arabinose transport via proton symport (periplasm) | L-Arabinose [periplasm] + H+ [periplasm] <-> L-Arabinose [cytosol] + H+ [cytosol] | several | - | - | -
L-arabinose transport via proton antiport (periplasm) | L-Arabinose [cytosol] + H+ [periplasm] -> H+ [cytosol] + L-Arabinose [periplasm] | several | - | WP_090211932.1 | -
L-arginine transport via ABC system (periplasm) | ATP [cytosol] + H2O [cytosol] + L-Arginine [periplasm] -> ADP [cytosol] + L-Arginine [cytosol] + H+ [cytosol] + Phosphate [cytosol] | several | 3.6.3.21 | - | -
Arginine/agmatine antiport (periplasm) | Agmatine [cytosol] + L-Arginine [periplasm] <-> L-Arginine [cytosol] + Agmatine [periplasm] | several | - | - | -
L-arginine transport out via proton antiport (cytoplasm to periplasm) | L-Arginine [cytosol] + H+ [periplasm] -> H+ [cytosol] + L-Arginine [periplasm] | several | - | WP_090211226.1 | -
Indole transport via proton symport, irreversible (periplasm) | H+ [cytosol] + Indole [cytosol] -> H+ [periplasm] + Indole [periplasm] | several | - | WP_090212274.1 or (WP_090212273.1 and WP_090212274.1) or (WP_090212273.1 and WP_090215234.1) or (WP_090211240.1 and WP_090211648.1 and WP_090215234.1) or (WP_090211648.1 and WP_090212273.1 and WP_090215234.1) | -
Indole transport via proton symport, reversible (periplasm) | H+ [periplasm] + Indole [periplasm] <-> H+ [cytosol] + Indole [cytosol] | several | - | - | -
Lactose transport via proton aniport (periplasm) | Lactose [cytosol] + H+ [periplasm] -> H+ [cytosol] + Lactose [periplasm] | several | - | WP_090211932.1 | -
Lactose transport via proton symport (periplasm) | H+ [periplasm] + Lactose [periplasm] <-> H+ [cytosol] + Lactose [cytosol] | several | - | - | -
L-lysine transport via ABC system (periplasm) | ATP [cytosol] + H2O [cytosol] + L-Lysine [periplasm] -> ADP [cytosol] + H+ [cytosol] + L-Lysine [cytosol] + Phosphate [cytosol] | several | 3.6.3.21 | WP_090212264.1 and WP_090212266.1 and WP_090212267.1 and WP_090212269.1 | -
L-lysine transport out via proton antiport (cytoplasm to periplasm) | L-Lysine [cytosol] + H+ [periplasm] -> H+ [cytosol] + L-Lysine [periplasm] | several | - | WP_090211226.1 | -
Melibiose transport in via symport (periplasm) | H+ [periplasm] + Melibiose [periplasm] -> H+ [cytosol] + Melibiose [cytosol] | several | - | - | -
Melibiose transport in via antiport (periplasm) | Melibiose [cytosol] + H+ [periplasm] -> H+ [cytosol] + Melibiose [periplasm] | several | - | WP_090211932.1 | -
L-threonine transport via ABC system (periplasm) | ATP [cytosol] + H2O [cytosol] + L-Threonine [periplasm] -> ADP [cytosol] + H+ [cytosol] + Phosphate [cytosol] + L-Threonine [cytosol] | several | - | WP_090213709.1 and WP_090213710.1 and WP_090213712.1 and WP_090213713.1 and WP_090213715.1 | -
L-threonine efflux transport via proton antiport (periplasm) | L-Threonine [cytosol] + H+ [periplasm] -> H+ [cytosol] + L-Threonine [periplasm] | several | - | WP_090213384.1 | -
L-threonine  via sodium symport (periplasm) | Sodium [periplasm] + L-Threonine [periplasm] -> Sodium [cytosol] + L-Threonine [cytosol] | several | - | WP_090214290.1 | -

Genes: WP_090213463.1, WP_090211901.1, WP_090216093.1, WP_090213205.1, WP_090211932.1, WP_090211226.1, WP_090211733.1, WP_090213146.1, WP_090215120.1, WP_090216035.1, WP_090212848.1, WP_090212294.1, WP_090214402.1, WP_090213840.1, WP_090215113.1, WP_090215121.1, WP_090211617.1, WP_090215289.1, WP_090215816.1, WP_090213709.1, WP_090213710.1, WP_090213712.1, WP_090213713.1, WP_090213715.1, WP_090214834.1, WP_090212274.1, WP_090212273.1, WP_090215234.1, WP_090211240.1, WP_090211648.1, WP_090216147.1, WP_090212264.1, WP_090212266.1, WP_090212267.1, WP_090212269.1, WP_090211433.1, WP_090213570.1, WP_090215023.1, WP_090214258.1, WP_090216056.1, WP_090212563.1, WP_090212566.1, WP_090212568.1, WP_090216271.1, WP_090212565.1, WP_090214290.1, WP_090213384.1